CDP-diacylglycerol biosynthesis in Cellulomonas cellasea DSM 20118

Class: Phospholipid metabolism. Proteins placed by automatic annotation (unreviewed entries).

Sub-pathway: CDP-diacylglycerol from sn-glycerol 3-phosphate
Step 3 of 3: phosphatidate cytidylyltransferase (EC 2.7.7.41). Genes: Q760_12825 (A0A0A0B8J2)
  a 1,2-diacyl-sn-glycero-3-phosphate + CTP + H(+) = a CDP-1,2-diacyl-sn-glycerol + diphosphate [RHEA:16229]
